Organism: Chroogloeocystis siderophila 5.2 s.c.1. Proteins placed by automatic annotation (unreviewed entries).

Sub-pathway: D-glyceraldehyde 3-phosphate and acetaldehyde from 2-deoxy-alpha-D-ribose 1-phosphate
Step 2 of 2: deoxyribose-phosphate aldolase (EC 4.1.2.4). Genes: deoC (NIES1031_08095, A0A1U7HUL4)
  2-deoxy-D-ribose 5-phosphate = D-glyceraldehyde 3-phosphate + acetaldehyde [RHEA:12821]

Pathway: 2-deoxy-D-ribose 1-phosphate degradation (carbohydrate degradation) in Chroogloeocystis siderophila 5.2 s.c.1.
